EMBL GEMs Azotobacter chroococcum NCIMB 8003: Oxidative Phosphorylation
Organism: Azotobacter chroococcum NCIMB 8003
34 reactions and 68 genes.
The model file names no subsystems; reactions are grouped by the subsystem or pathway that their identifiers have in BiGG, VMH, KEGG or MetaCyc, so a group may be only a fragment of its pathway.

reaction | equation | compartment | EC | gene rule | PMID
ATPS4rpp: ATP synthase (four protons for one ATP) (periplasm) | ADP [cytosol] + Phosphate [cytosol] + 4 H+ [periplasm] -> ATP [cytosol] + 3 H+ [cytosol] + H2O [cytosol] | several | 3.6.3.14 | atpE and ACG10_RS21195 and atpD and atpG and WP_039807239.1 and ACG10_RS21215 and ACG10_RS21220 and atpB | -
CYTBD: Cytochrome oxidase bd (ubiquinol-8: 2 protons) | 2 H+ [cytosol] + 0.5 O2 [cytosol] + Ubiquinol-8 [cytosol] -> H2O [cytosol] + Ubiquinone-8 [cytosol] + 2 H+ [extracellular space] | several | - | WP_039804841.1 and WP_039804843.1 | -
CYTBDpp: Cytochrome oxidase bd (ubiquinol-8: 2 protons) (periplasm) | 2 H+ [cytosol] + 0.5 O2 [cytosol] + Ubiquinol-8 [cytosol] -> H2O [cytosol] + Ubiquinone-8 [cytosol] + 2 H+ [periplasm] | several | - | (WP_039804841.1 and WP_039804843.1) or (WP_039805740.1 and WP_039805741.1) | -
FDH2: Formate dehydrogenase (quinone-8: 2 protons) | Formate [cytosol] + 3 H+ [cytosol] + Ubiquinone-8 [cytosol] -> CO2 [cytosol] + Ubiquinol-8 [cytosol] + 2 H+ [extracellular space] | several | 1.2.2.1 | WP_039806672.1 and WP_039806674.1 and WP_082045519.1 | -
FDH4pp: Formate dehydrogenase (quinone-8) (periplasm) | 2 H+ [cytosol] + Ubiquinone-8 [cytosol] + Formate [periplasm] -> Ubiquinol-8 [cytosol] + CO2 [periplasm] + H+ [periplasm] | several | - | WP_039806672.1 and WP_039806674.1 and WP_082045519.1 | -
FDH4pp_1: Formate dehydrogenase (quinone-8) (periplasm) | 2 H+ [cytosol] + Ubiquinone-8 [cytosol] + Formate [periplasm] -> CO2 [cytosol] + Ubiquinol-8 [cytosol] + H+ [periplasm] | several | 1.2.2.1 | WP_039806672.1 and WP_039806674.1 and WP_082045519.1 | -
GLCDpp: Glucose dehydrogenase (ubiquinone-8 as acceptor) (periplasm) | Ubiquinone-8 [cytosol] + D-Glucose [periplasm] + H2O [periplasm] -> Ubiquinol-8 [cytosol] + D-Gluconate [periplasm] + H+ [periplasm] | several | - | WP_039801477.1 or WP_039802459.1 or WP_039805038.1 | -
HYD1: Hydrogenase (ubiquinone-8: 2 protons) | 2 H+ [cytosol] + H2 [cytosol] + Ubiquinone-8 [cytosol] -> Ubiquinol-8 [cytosol] + 2 H+ [extracellular space] | several | - | cybH and WP_039806930.1 and ACG10_RS20465 | -
HYD1pp: Hydrogenase (ubiquinone-8: 2 protons) (periplasm) | 2 H+ [cytosol] + H2 [cytosol] + Ubiquinone-8 [cytosol] -> Ubiquinol-8 [cytosol] + 2 H+ [periplasm] | several | - | cybH and WP_039806930.1 and ACG10_RS20465 | -
L_LACD2: L-Lactate dehydrogenase (ubiquinone) | L-Lactate + Ubiquinone-8 -> Pyruvate + Ubiquinol-8 | cytosol | 1.1.2.3 | WP_039802018.1 and WP_039802020.1 and WP_039802022.1 | -
NADH16pp: NADH dehydrogenase (ubiquinone-8 & 3 protons) (periplasm) | 4 H+ [cytosol] + NADH [cytosol] + Ubiquinone-8 [cytosol] -> NAD+ [cytosol] + Ubiquinol-8 [cytosol] + 3 H+ [periplasm] | several | 1.6.5.3 | WP_039803869.1 and WP_039803871.1 and WP_039803873.1 and nuoK and nuoJ and WP_039803878.1 and WP_039803880.1 and WP_039803882.1 and nuoF and nuoE and WP_039803887.1 and ACG10_RS10955 and ACG10_RS10950 | -
NADH5: NADH dehydrogenase (ubiquinone-8 ) | H+ + NADH + Ubiquinone-8 -> NAD+ + Ubiquinol-8 | cytosol | - | WP_039801216.1 or WP_039805691.1 | -
NADPHQR2: NADPH Quinone Reductase (Ubiquinone-8) | H+ + NADPH + Ubiquinone-8 -> NADP+ + Ubiquinol-8 | cytosol | - | WP_039800780.1 or WP_039801600.1 | -
NADTRHD: NAD transhydrogenase | NAD+ + NADPH -> NADH + NADP+ | cytosol | 1.6.1.3 | sthA or (WP_039800921.1 and WP_039800922.1) or (WP_039800921.1 and WP_039800924.1) | -
NTRIR2x: Nitrite Reductase (NADH) | 5 H+ + 3 NADH + Nitrite -> 2 H2O + 3 NAD+ + Ammonium | cytosol | 1.7.1.4 | WP_039804494.1 and WP_039804497.1 | -
SUCDi: Succinate dehydrogenase (irreversible) | Ubiquinone-8 + Succinate -> Fumarate + Ubiquinol-8 | cytosol | - | sdhD and sdhA and ACG10_RS11690 and WP_082045398.1 | -
THD2: NAD(P) transhydrogenase | NADH [cytosol] + NADP+ [cytosol] + 2 H+ [extracellular space] -> 2 H+ [cytosol] + NAD+ [cytosol] + NADPH [cytosol] | several | 1.6.1.1 | WP_039800921.1 and WP_039800924.1 | -
THD2pp: NAD(P) transhydrogenase (periplasm) | NADH [cytosol] + NADP+ [cytosol] + 2 H+ [periplasm] -> 2 H+ [cytosol] + NAD+ [cytosol] + NADPH [cytosol] | several | 1.6.1.1 | (WP_039800921.1 and WP_039800922.1) or (WP_039800921.1 and WP_039800924.1) | -
TRDR: Thioredoxin reductase (NADPH) | H+ + NADPH + Oxidized thioredoxin -> NADP+ + Reduced thioredoxin | cytosol | 1.8.1.9 | WP_039801883.1 or trxB or WP_039804261.1 or WP_039806060.1 or (trxB and WP_039806060.1) or (trxB and trxA) | -
CYO1b | 0.5 O2 + 2 Ferrocytochrome c C42H53FeN8O6S2 -> H2O + 2 Ferricytochrome c | cytosol | - | (WP_039800652.1 and WP_039800653.1 and WP_039800655.1 and WP_039800657.1) or (ccoN and WP_039804821.1 and ACG10_RS07660 and WP_039804825.1) | -
CYO1_KT: CYO1 KT | 2 H+ [cytosol] + Ubiquinol-8 [cytosol] + 2 Ferricytochrome c [cytosol] -> Ubiquinone-8 [cytosol] + 2 H+ [periplasm] + 2 Ferrocytochrome c C42H53FeN8O6S2 [cytosol] | several | - | WP_039805597.1 and WP_039805598.1 and petA | -
CYTBD2pp: Cytochrome oxidase bd (menaquinol-8: 2 protons) (periplasm) | 2 H+ [cytosol] + Menaquinol 8 [cytosol] + 0.5 O2 [cytosol] -> H2O [cytosol] + Menaquinone 8 [cytosol] + 2 H+ [periplasm] | several | - | WP_039804841.1 and WP_039804843.1 | -
FDH3: Formate Dehydrogenase (menaquinone-8: 2 protons) | Formate [cytosol] + 3 H+ [cytosol] + Menaquinone 8 [cytosol] -> CO2 [cytosol] + Menaquinol 8 [cytosol] + 2 H+ [extracellular space] | several | 1.2.2.1 | WP_039806672.1 and WP_039806674.1 and WP_082045519.1 | -
FDH5pp: Formate Dehydrogenase (menaquinone-8) (periplasm) | 2 H+ [cytosol] + Menaquinone 8 [cytosol] + Formate [periplasm] -> Menaquinol 8 [cytosol] + CO2 [periplasm] + H+ [periplasm] | several | - | WP_039806672.1 and WP_039806674.1 and WP_082045519.1 | -
FDH5pp_1: Formate Dehydrogenase (menaquinone-8) (periplasm) | 2 H+ [cytosol] + Menaquinone 8 [cytosol] + Formate [periplasm] -> CO2 [cytosol] + Menaquinol 8 [cytosol] + H+ [periplasm] | several | 1.2.2.1 | WP_039806672.1 and WP_039806674.1 and WP_082045519.1 | -
HYD2pp: Hydrogenase (menaquinone8: 2 protons) (periplasm) | 2 H+ [cytosol] + H2 [cytosol] + Menaquinone 8 [cytosol] -> Menaquinol 8 [cytosol] + 2 H+ [periplasm] | several | - | cybH and WP_039806930.1 and ACG10_RS20465 | -
L_LACD3: L-Lactate dehydrogenase (menaquinone) | L-Lactate + Menaquinone 8 -> Menaquinol 8 + Pyruvate | cytosol | 1.1.2.3 | WP_039802018.1 and WP_039802020.1 and WP_039802022.1 | -
NADH10: NADH dehydrogenase (menaquinone-8 & 0 protons) | H+ + Menaquinone 8 + NADH -> Menaquinol 8 + NAD+ | cytosol | - | WP_039800750.1 | -
NADPHQR3: NADPH Quinone Reductase (Menaquinone-8) | H+ + Menaquinone 8 + NADPH -> Menaquinol 8 + NADP+ | cytosol | - | WP_039800750.1 or WP_039801600.1 | -
HYD3: Hydrogenase (Demethylmenaquinone-8: 2 protons) | 2-Demethylmenaquinone 8 [cytosol] + 2 H+ [cytosol] + H2 [cytosol] -> 2-Demethylmenaquinol 8 [cytosol] + 2 H+ [extracellular space] | several | 1.18.99.1 | cybH and WP_039806930.1 and ACG10_RS20465 | -
TMAOR2e: Trimethylamine N-oxide reductase (demethylmenaquinol 8) | 2-Demethylmenaquinol 8 [cytosol] + H+ [extracellular space] + Trimethylamine N-oxide [extracellular space] -> 2-Demethylmenaquinone 8 [cytosol] + H2O [extracellular space] + Trimethylamine [extracellular space] | several | - | - | -
HYD3pp: Hydrogenase (Demethylmenaquinone-8: 2 protons) (periplasm) | 2-Demethylmenaquinone 8 [cytosol] + 2 H+ [cytosol] + H2 [cytosol] -> 2-Demethylmenaquinol 8 [cytosol] + 2 H+ [periplasm] | several | 1.18.99.1 | cybH and WP_039806930.1 and ACG10_RS20465 | -
TSULDHpp2: Thiosulfate Dehydrogenase Demethylmenaquinol 8  periplasm | 2-Demethylmenaquinol 8 [cytosol] + 2 H+ [periplasm] + Thiosulfate [periplasm] -> 2-Demethylmenaquinone 8 [cytosol] + 2 H+ [cytosol] + Hydrogen sulfide [periplasm] + Sulfite [periplasm] | several | - | - | -
NADPHQR4: NADPH Quinone Reductase (2-Demethylmenaquinone-8) | 2-Demethylmenaquinone 8 + H+ + NADPH -> 2-Demethylmenaquinol 8 + NADP+ | cytosol | - | WP_039801600.1 | -